Arginine and proline metabolism - Neophocaena asiaeorientalis asiaeorientalis (Yangtze finless porpoise)
KEGG pathway nasi00330
Organism: Neophocaena asiaeorientalis asiaeorientalis (Yangtze finless porpoise) (Eukaryotes > Animals > Mammals > Artiodactyla)
The steps and any description are KEGG's general ones. This genome's genes are matched to them by orthology.
Class: Metabolism > Amino acid metabolism

Proline metabolism (module M00972, complete in this genome)
1. L-Ornithine <=> L-Glutamate 5-semialdehyde. L-Ornithine + 2-Oxoglutarate <=> L-Glutamate 5-semialdehyde + L-Glutamate (R00667, EC 2.6.1.13). Catalysed by ornithine--oxo-acid transaminase: OAT (112403876).
2. L-Glutamate 5-semialdehyde <=> (S)-1-Pyrroline-5-carboxylate. L-Glutamate 5-semialdehyde <=> (S)-1-Pyrroline-5-carboxylate + H2O (R03314). Non-enzymatic.
3. (S)-1-Pyrroline-5-carboxylate <=> L-Proline. L-Proline + NAD+ <=> (S)-1-Pyrroline-5-carboxylate + NADH + H+ (R01248, EC 1.5.1.2). Catalysed by pyrroline-5-carboxylate reductase: PYCR3 (112397078), PYCR1 (112410337). Alternatively: L-Proline + NADP+ <=> (S)-1-Pyrroline-5-carboxylate + NADPH + H+ (R01251, EC 1.5.1.2). Catalysed by pyrroline-5-carboxylate reductase: PYCR3, PYCR1.
4. L-Proline => (S)-1-Pyrroline-5-carboxylate. L-Proline + Quinone <=> (S)-1-Pyrroline-5-carboxylate + Hydroquinone (R01253, EC 1.5.5.2). Catalysed by proline dehydrogenase: PRODH (112412177).

Creatine pathway (module M00047, complete in this genome)
1. L-Arginine <=> Guanidinoacetate. L-Arginine + Glycine <=> L-Ornithine + Guanidinoacetate (R00565, EC 2.1.4.1). Catalysed by glycine amidinotransferase: GATM (112410652).
2. Guanidinoacetate => Creatine. S-Adenosyl-L-methionine + Guanidinoacetate <=> S-Adenosyl-L-homocysteine + Creatine (R01883, EC 2.1.1.2). Catalysed by guanidinoacetate N-methyltransferase: GAMT (112396303).
3. Creatine => Phosphocreatine. ATP + Creatine <=> ADP + Phosphocreatine (R01881, EC 2.7.3.2). Catalysed by creatine kinase: 112391187, CKMT2 (112406734), CKB (112409076); creatine kinase M-type: CKM (112415260).
4. Phosphocreatine => Creatinine. Phosphocreatine <=> Creatinine + Orthophosphate (R07420). Non-enzymatic.

Proline biosynthesis, glutamate => proline (module M00015, complete in this genome)
1. L-Glutamate => L-Glutamyl 5-phosphate. ATP + L-Glutamate <=> ADP + L-Glutamyl 5-phosphate (R00239, EC 2.7.2.11). Catalysed by delta-1-pyrroline-5-carboxylate synthetase: ALDH18A1 (112403289).
2. L-Glutamyl 5-phosphate => L-Glutamate 5-semialdehyde. L-Glutamate 5-semialdehyde + Orthophosphate + NADP+ <=> L-Glutamyl 5-phosphate + NADPH + H+ (R03313, EC 1.2.1.41). Catalysed by delta-1-pyrroline-5-carboxylate synthetase: ALDH18A1.
3. L-Glutamate 5-semialdehyde <=> (S)-1-Pyrroline-5-carboxylate. L-Glutamate 5-semialdehyde <=> (S)-1-Pyrroline-5-carboxylate + H2O (R03314). Non-enzymatic.
4. (S)-1-Pyrroline-5-carboxylate <=> L-Proline. Reaction R01251 (PYCR3, PYCR1), as in step 3 of module M00972.

Polyamine biosynthesis, arginine => ornithine => putrescine (module M00134, complete in this genome)
1. L-Arginine => L-Ornithine. L-Arginine + H2O <=> L-Ornithine + Urea (R00551, EC 3.5.3.1). Catalysed by arginase: ARG2 (112401157), ARG1 (112409088).
2. L-Ornithine => Putrescine. L-Ornithine <=> Putrescine + CO2 (R00670, EC 4.1.1.17). Catalysed by ornithine decarboxylase: ODC1 (112394778), 112398301.

GABA biosynthesis, eukaryotes, putrescine => GABA (module M00135, complete in this genome)
1. Putrescine => N-Acetylputrescine. Reaction R01156. No gene is listed for this step.
2. N-Acetylputrescine => N4-Acetylaminobutanal. N-Acetylputrescine + H2O + Oxygen <=> N4-Acetylaminobutanal + Ammonia + Hydrogen peroxide (R04025, EC 1.4.3.4). Catalysed by monoamine oxidase: MAOB (112392469), MAOA (112392470).
3. N4-Acetylaminobutanal => 4-Acetamidobutanoate. N4-Acetylaminobutanal + NAD+ + H2O <=> 4-Acetamidobutanoate + NADH + H+ (R05050, EC 1.2.1.3). Catalysed by aldehyde dehydrogenase (NAD+): ALDH1B1 (112392656), ALDH2 (112397316), ALDH3A2 (112404531); aldehyde dehydrogenase family 9 member A1: ALDH9A1 (112397715); aldehyde dehydrogenase family 7 member A1: ALDH7A1 (112407742).
4. 4-Acetamidobutanoate => 4-Aminobutanoate. Reaction R01987. No gene is listed for this step.

Polyamine biosynthesis, arginine => agmatine => putrescine => spermidine (module M00133, partly present)
1. L-Arginine => Agmatine. L-Arginine <=> Agmatine + CO2 (R00566, EC 4.1.1.19). Catalysed by arginine decarboxylase: AZIN2 (112413340).
2. Agmatine => Putrescine. Reaction R01157. No gene is listed for this step.
3. New starting compound: S-Adenosyl-L-methionine => S-Adenosylmethioninamine. S-Adenosyl-L-methionine + H+ <=> S-Adenosylmethioninamine + CO2 (R00178, EC 4.1.1.50). Catalysed by S-adenosylmethionine decarboxylase: 112395931, AMD1 (112396958).
4. S-Adenosylmethioninamine + Putrescine => Spermidine. S-Adenosylmethioninamine + Putrescine <=> 5'-Methylthioadenosine + Spermidine (R01920, EC 2.5.1.16). Catalysed by spermidine synthase: SRM (112402834), 112403219.

Further reactions
* L-Glutamate 5-semialdehyde => L-Glutamate. L-Glutamate 5-semialdehyde + NADP+ + H2O <=> L-Glutamate + NADPH + H+ (R13148, EC 1.2.1.88). Catalysed by 1-pyrroline-5-carboxylate dehydrogenase: ALDH4A1 (112402684).
* L-Arginine => N(omega)-Hydroxyarginine. L-Arginine + Oxygen + NADPH + H+ <=> N(omega)-Hydroxyarginine + NADP+ + H2O (R00558, EC 1.14.13.39). Catalysed by nitric-oxide synthase, brain: NOS1 (112408771); nitric-oxide synthase, inducible: NOS2 (112394495); nitric-oxide synthase, endothelial: NOS3 (112405905).
* N(omega)-Hydroxyarginine => Nitric oxide. NADPH + 2 N(omega)-Hydroxyarginine + 2 Oxygen + H+ <=> NADP+ + 2 Nitric oxide + 2 L-Citrulline + 2 H2O (R00111, EC 1.14.13.39). Catalysed by nitric-oxide synthase, brain: NOS1; nitric-oxide synthase, inducible: NOS2; nitric-oxide synthase, endothelial: NOS3.
* 4-Guanidinobutanoate <=> 4-Aminobutanoate. 4-Guanidinobutanoate + H2O <=> 4-Aminobutanoate + Urea (R01990, EC 3.5.3.7). Catalysed by taurocyamine/4-guanidinobutanoate/3-guanidinopropanoate hydrolase: AGMAT (112402818).
* 4-Aminobutanoate => 4-Guanidinobutanoate. L-Arginine + 4-Aminobutanoate <=> L-Ornithine + 4-Guanidinobutanoate (R01989, EC 2.1.4.1). Catalysed by glycine amidinotransferase: GATM.
* 4-Aminobutanoate <=> Homocarnosine. ATP + L-Histidine + 4-Aminobutanoate <=> ADP + Orthophosphate + Homocarnosine (R01991, EC 6.3.2.11). Catalysed by carnosine synthase: CARNS1 (112402099).
* 4-Aminobutanoate => Homocarnosine. Homocarnosine + H2O <=> 4-Aminobutanoate + L-Histidine (R01992, EC 3.4.13.18, 3.4.13.20). Catalysed by beta-Ala-His dipeptidase: CNDP1 (112406134); cytosolic nonspecific dipeptidase: CNDP2 (112406116).
* Putrescine => 4-Aminobutyraldehyde. Putrescine + Oxygen + H2O <=> 4-Aminobutyraldehyde + Ammonia + Hydrogen peroxide (R01151, EC 1.4.3.22). Catalysed by diamine oxidase: AOC1 (112405919).
* 4-Aminobutyraldehyde => 4-Aminobutanoate. 4-Aminobutyraldehyde + NADP+ + H2O <=> 4-Aminobutanoate + NADPH + H+ (R01986, EC 1.2.1.3). Catalysed by aldehyde dehydrogenase (NAD+): ALDH1B1, ALDH2, ALDH3A2; aldehyde dehydrogenase family 9 member A1: ALDH9A1; aldehyde dehydrogenase family 7 member A1: ALDH7A1.
* 4-Aminobutyraldehyde => 4-Aminobutanoate. 4-Aminobutyraldehyde + NAD+ + H2O <=> 4-Aminobutanoate + NADH + H+ (R02549, EC 1.2.1.3). Catalysed by aldehyde dehydrogenase (NAD+): ALDH1B1, ALDH2, ALDH3A2; aldehyde dehydrogenase family 9 member A1: ALDH9A1; aldehyde dehydrogenase family 7 member A1: ALDH7A1.
* Putrescine => N-Acetylputrescine. Acetyl-CoA + Putrescine <=> CoA + N-Acetylputrescine (R01154, EC 2.3.1.57). Catalysed by diamine N-acetyltransferase: SAT1 (112397748), SAT2 (112401870).
* S-Adenosylmethioninamine + Spermidine => Spermine. S-Adenosylmethioninamine + Spermidine <=> 5'-Methylthioadenosine + Spermine (R02869, EC 2.5.1.22). Catalysed by spermine synthase: SMS (112395978).
* Spermine => Spermidine. Spermine + Oxygen + H2O <=> Spermidine + 3-Aminopropanal + Hydrogen peroxide (R09076, EC 1.5.3.16). Catalysed by spermine oxidase: SMOX (112398575).
* L-Glutamate 5-semialdehyde => L-Glutamate. L-Glutamate 5-semialdehyde + NAD+ + H2O <=> L-Glutamate + NADH + H+ (R00245, EC 1.2.1.88). Catalysed by 1-pyrroline-5-carboxylate dehydrogenase: ALDH4A1.
* (S)-1-Pyrroline-5-carboxylate => L-Glutamate. (S)-1-Pyrroline-5-carboxylate + NAD+ + 2 H2O <=> L-Glutamate + NADH + H+ (R00707, EC 1.2.1.88). Catalysed by 1-pyrroline-5-carboxylate dehydrogenase: ALDH4A1.
* L-Proline => Hydroxyproline. L-Proline + 2-Oxoglutarate + Oxygen <=> Hydroxyproline + Succinate + CO2 (R01252, EC 1.14.11.2). Catalysed by prolyl 4-hydroxylase: P4HA2 (112401373), P4HA1 (112404940), P4HA3 (112411097).
* Hydroxyproline => L-1-Pyrroline-3-hydroxy-5-carboxylate. Hydroxyproline + Quinone <=> L-1-Pyrroline-3-hydroxy-5-carboxylate + Hydroquinone (R03295, EC 1.5.5.3). Catalysed by hydroxyproline dehydrogenase: PRODH2 (112392264).
* L-1-Pyrroline-3-hydroxy-5-carboxylate => Hydroxyproline. Hydroxyproline + NAD+ <=> L-1-Pyrroline-3-hydroxy-5-carboxylate + NADH + H+ (R03291, EC 1.5.1.2). Catalysed by pyrroline-5-carboxylate reductase: PYCR3, PYCR1.
* L-1-Pyrroline-3-hydroxy-5-carboxylate => Hydroxyproline. Hydroxyproline + NADP+ <=> L-1-Pyrroline-3-hydroxy-5-carboxylate + NADPH + H+ (R03293, EC 1.5.1.2). Catalysed by pyrroline-5-carboxylate reductase: PYCR3, PYCR1.
* L-4-Hydroxyglutamate semialdehyde => L-erythro-4-Hydroxyglutamate. L-erythro-4-Hydroxyglutamate + NADH + H+ <=> L-4-Hydroxyglutamate semialdehyde + NAD+ + H2O (R05051, EC 1.2.1.88). Catalysed by 1-pyrroline-5-carboxylate dehydrogenase: ALDH4A1.
* L-erythro-4-Hydroxyglutamate => (4R)-4-Hydroxy-2-oxoglutarate. L-erythro-4-Hydroxyglutamate + 2-Oxoglutarate <=> (4R)-4-Hydroxy-2-oxoglutarate + L-Glutamate (R05052, EC 2.6.1.1). Catalysed by aspartate aminotransferase, cytoplasmic: GOT1 (112392995), GOT1L1 (112413238); aspartate aminotransferase, mitochondrial: GOT2 (112403206).
* (4R)-4-Hydroxy-2-oxoglutarate => Glyoxylate + Pyruvate. (4R)-4-Hydroxy-2-oxoglutarate <=> Pyruvate + Glyoxylate (R00471, EC 4.1.3.16). Catalysed by 4-hydroxy-2-oxoglutarate aldolase: HOGA1 (112393068).
* L-1-Pyrroline-3-hydroxy-5-carboxylate => L-erythro-4-Hydroxyglutamate. L-1-Pyrroline-3-hydroxy-5-carboxylate + NAD+ + 2 H2O <=> L-erythro-4-Hydroxyglutamate + NADH + H+ (R04444, EC 1.2.1.88). Catalysed by 1-pyrroline-5-carboxylate dehydrogenase: ALDH4A1.
* L-1-Pyrroline-3-hydroxy-5-carboxylate => L-erythro-4-Hydroxyglutamate. L-1-Pyrroline-3-hydroxy-5-carboxylate + NADP+ + 2 H2O <=> L-erythro-4-Hydroxyglutamate + NADPH + H+ (R04445, EC 1.2.1.88). Catalysed by 1-pyrroline-5-carboxylate dehydrogenase: ALDH4A1.
* D-Proline => 1-Pyrroline-2-carboxylate. D-Proline + Oxygen <=> 1-Pyrroline-2-carboxylate + Hydrogen peroxide (R02894, EC 1.4.3.3). Catalysed by D-amino-acid oxidase: DAO (112397383).
* Peptide => L-Proline. Peptide + H2O <=> L-Proline + Peptide (R00135, EC 3.4.11.5). Catalysed by cytosol aminopeptidase: LAP3 (112397586).
* trans-3-Hydroxy-L-proline => 1-Pyrroline-2-carboxylate. trans-3-Hydroxy-L-proline <=> 1-Pyrroline-2-carboxylate + H2O (R04374, EC 4.2.1.77). Catalysed by trans-L-3-hydroxyproline dehydratase: L3HYPDH (112390509).

Modules complete in this genome
* Polyamine biosynthesis, arginine => ornithine => putrescine (M00134)
* GABA biosynthesis, eukaryotes, putrescine => GABA (M00135)
* Creatine pathway (M00047)
* Proline biosynthesis, glutamate => proline (M00015)
* Proline degradation, proline => glutamate (M00970)
* Proline metabolism (M00972)
